EMBL GEMs Kordiimonas lipolytica M41: Inorganic Ion Transport and Metabolism
Organism: Kordiimonas lipolytica M41
31 reactions and 22 genes.
The model file names no subsystems; reactions are grouped by the subsystem or pathway that their identifiers have in BiGG, VMH, KEGG or MetaCyc, so a group may be only a fragment of its pathway.

- Calcium [cytosol] + Sodium [periplasm] <=> Sodium [cytosol] + Calcium [periplasm]. Calcium / sodium antiporter (1:1), encoded by WP_068152049.1.
- H+ [cytosol] + 2 Chloride [periplasm] => 2 Chloride [cytosol] + H+ [periplasm]. Chloride transport out via proton antiport (2:1) (periplasm), encoded by WP_082720068.1.
- ATP [cytosol] + H2O [cytosol] + Magnesium [periplasm] => ADP [cytosol] + H+ [cytosol] + Magnesium [cytosol] + Phosphate [cytosol]. Magnesium (Mg+2) ABC transporter (ubtake, periplasm) (EC 3.6.3.2), encoded by WP_068144575.1 or WP_082720075.1.
- ATP [cytosol] + H2O [cytosol] + Molybdate [periplasm] => ADP [cytosol] + H+ [cytosol] + Molybdate [cytosol] + Phosphate [cytosol]. Molybdate transport via ABC system (periplasm) (EC 3.6.3.29), encoded by WP_068149024.1 and WP_068149165.1 and WP_082719929.1.
- 2 Sodium [cytosol] + 3 H+ [periplasm] => 3 H+ [cytosol] + 2 Sodium [periplasm]. Sodium proton antiporter (H:NA is 1.5) (periplasm), encoded by WP_068147531.1.
- Sodium [cytosol] + 2 H+ [periplasm] => 2 H+ [cytosol] + Sodium [periplasm]. Sodium proton antiporter (H:NA is 2) (periplasm), encoded by WP_068147468.1.
- Sodium [cytosol] + H+ [periplasm] => H+ [cytosol] + Sodium [periplasm]. Sodium transport out via proton antiport (cytoplasm to periplasm), encoded by WP_082720018.1.
- Ammonium [periplasm] <=> Ammonium [cytosol]. Ammonia reversible transport (periplasm), spontaneous (no gene).
- Nitric oxide [periplasm] <=> Nitric oxide [cytosol]. NO transport (diffusion), spontaneous (no gene).
- O2 [periplasm] <=> O2 [cytosol]. O2 transport via diffusion (periplasm), spontaneous (no gene).
- H+ [periplasm] + Phosphate [periplasm] <=> H+ [cytosol] + Phosphate [cytosol]. Phosphate reversible transport via symport (periplasm), no gene assigned.
- ATP [cytosol] + H2O [cytosol] + Salmochelin-S4-Fe-III [periplasm] => ADP [cytosol] + H+ [cytosol] + Phosphate [cytosol] + Salmochelin-S4-Fe-III [cytosol]. Salmochelin S4 Fe III transport via ABC system periplasm, no gene assigned.
- Flavin adenine dinucleotide reduced + 2 Salmochelin-S4-Fe-III => Flavin adenine dinucleotide oxidized + 2 Fe2+ + 2 H+ + 2 Salmochelin-S4 in the cytosol. Salmochelin S4 Fe III reduction Fe III unloading, no gene assigned.
- Fe2+ [cytosol] + H+ [periplasm] => H+ [cytosol] + Fe2+ [periplasm]. Iron (Fe+2) transport out via proton antiport (periplasm), encoded by WP_068153515.1.
- ATP [cytosol] + H2O [cytosol] + Fe2+ [periplasm] => ADP [cytosol] + Fe2+ [cytosol] + H+ [cytosol] + Phosphate [cytosol]. Iron (II) transport via ABC system (periplasm), encoded by WP_068146940.1 or WP_068152751.1.
- 4 Fe2+ + 4 H+ + O2 => 4 Fe3+ + 2 H2O in the periplasm. Ferroxidase (EC 1.16.3.1), encoded by WP_068145691.1 or WP_068149001.1.
- H+ [periplasm] + Salmochelin-S4 [periplasm] => H+ [cytosol] + Salmochelin-S4 [extracellular space]. Salmochelin S4 transport secretion periplasm, no gene assigned.
- H+ [periplasm] + Sulfate [periplasm] => H+ [cytosol] + Sulfate [cytosol]. Sulfate transport in via proton symport (periplasm to cytoplasm), encoded by WP_068152623.1.
- ATP [cytosol] + H2O [cytosol] + Sulfate [periplasm] => ADP [cytosol] + H+ [cytosol] + Phosphate [cytosol] + Sulfate [cytosol]. Sulfate transport via ABC system (periplasm) (EC 3.6.3.25), encoded by WP_068149024.1 and WP_068149165.1 and WP_082719929.1.
- Co2+ [cytosol] + H+ [periplasm] => H+ [cytosol] + Co2+ [periplasm]. Cobalt (Co+2) transport out via proton antiport (periplasm), encoded by WP_068153515.1.
- Co2+ [periplasm] => Co2+ [cytosol]. Cobalt transport in via permease (no H+), no gene assigned.
- H+ [periplasm] + Potassium [periplasm] => H+ [cytosol] + Potassium [cytosol]. Potassium transport in via proton symport (periplasm), encoded by WP_068149204.1 or (WP_068148111.1 and WP_068149204.1).
- Potassium [cytosol] + H+ [periplasm] => H+ [cytosol] + Potassium [periplasm]. Potassium transport out via proton antiport (periplasm), encoded by WP_068147963.1 or WP_068150631.1 or WP_068150667.1 or WP_082720018.1.
- Mn2+ [cytosol] + H+ [periplasm] => H+ [cytosol] + Mn2+ [periplasm]. Manganese (Mn+2) transport out via proton antiport (periplasm), encoded by WP_068153515.1.
- ATP [cytosol] + H2O [cytosol] + Mn2+ [periplasm] => ADP [cytosol] + H+ [cytosol] + Mn2+ [cytosol] + Phosphate [cytosol]. Manganese Mn2 transport via ABC system periplasm (EC 3.6.3.35), no gene assigned.
- Nickel [cytosol] + H+ [periplasm] => H+ [cytosol] + Nickel [periplasm]. Nickle (Ni+2) transport out via proton antiport (periplasm), encoded by WP_068153515.1.
- Nickel [periplasm] => Nickel [cytosol]. Nickel (+2) transport in via permease (no H+), no gene assigned.
- H+ [periplasm] + Nitrite [periplasm] <=> H+ [cytosol] + Nitrite [cytosol]. Nitrite transport in via proton symport, reversible (periplasm), encoded by WP_068151378.1.
- Nitrite [cytosol] + Nitrate [periplasm] => Nitrate [cytosol] + Nitrite [periplasm]. Nitrate transport in via nitrite antiport (periplasm), encoded by WP_068151378.1.
- Zinc [cytosol] + H+ [periplasm] => H+ [cytosol] + Zinc [periplasm]. Zinc (Zn+2) transport out via proton antiport (periplasm), encoded by WP_068153515.1.
- Zinc [periplasm] => Zinc [cytosol]. Zinc transport in via permease (no H+), no gene assigned.